Heme O biosynthesis in Larkinella knui

Class: Porphyrin-containing compound metabolism. Proteins placed by automatic annotation (unreviewed entries).

Sub-pathway: heme O from protoheme
Step 1 of 1: heme o synthase (EC 2.5.1.141). Genes: cyoE (EHT87_26800, A0A3P1CBV7)
  heme b + (2E,6E)-farnesyl diphosphate + H2O = Fe(II)-heme o + diphosphate [RHEA:28070]
